Organism: Salipiger pallidus. Proteins placed by automatic annotation (unreviewed entries).

Sub-pathway: IMP from hypoxanthine
Step 1 of 1: hypoxanthine phosphoribosyltransferase (EC 2.4.2.8). Genes: HPRT (GCM10011415_27150, A0A8J2ZLE4)
  IMP + diphosphate = hypoxanthine + 5-phospho-alpha-D-ribose 1-diphosphate [RHEA:17973]
  GMP + diphosphate = guanine + 5-phospho-alpha-D-ribose 1-diphosphate [RHEA:25424]

Pathway: IMP biosynthesis via salvage pathway (purine metabolism) in Salipiger pallidus.
